Pathway: Protein export - Rhodopirellula baltica
KEGG pathway rba03060
Organism: Rhodopirellula baltica (Prokaryotes > Bacteria > Planctomycetota > Rhodopirellula)
Projected from a reference pathway through KEGG orthologs, so not all of it need apply to this organism.
Class: Genetic Information Processing > Folding, sorting and degradation

Genes
  secY (RB7866): preprotein translocase secY subunit [K03076]
  secE (RB7897): hypothetical protein-putative SecE protein [K03073]
  RB7093: hypothetical protein-transmembrane prediction [K03075]
  secD (RB4633): protein-export membrane protein secD [K12257]
  RB4632: conserved hypothetical protein-putative preprotein translocase subunit yajC [K03210]
  RB8240: 60 kDa inner-membrane protein homolog-putative part of a protein secretion system [K03217]
  secA (RB2013): preprotein translocase secA subunit [K03070; EC 7.4.2.8]
  secA (RB148): preprotein translocase SecA subunit [K03070; EC 7.4.2.8]
  SecA (RB11690): preprotein translocase SecA subunit [K03070; EC 7.4.2.8]
  ffh (RB12825): signal recognition particle protein [K03106; EC 3.6.5.4]
  ftsY (RB4173): cell division protein FtsY [K03110]
  arsA (RB9551): ArsA-catalytic subunit of arsenic oxyanion-translocating ATPase [K01551; EC 7.3.2.7, 7.3.-.-]
  RB6180: similar to component of Sec-independent protein secretion pathway [K03116]
  RB6184: hypothetical protein-transmembrane prediction [K03116]
  tatC (RB8531): Sec-independent protein translocase protein tatC homolog [K03118]
  RB5837: probable type-I signal peptidase [K03100; EC 3.4.21.89]
  lspA (RB10374): probable prolipoprotein signal peptidase [K03101; EC 3.4.23.36]
